IMP biosynthesis via salvage pathway in Rhizobium giardinii

Class: Purine metabolism. Proteins placed by automatic annotation (unreviewed entries).

Sub-pathway: IMP from hypoxanthine
Step 1 of 1: hypoxanthine phosphoribosyltransferase (EC 2.4.2.8). Genes: GGD55_001895 (A0A7W8U9A7)
  GMP + diphosphate = guanine + 5-phospho-alpha-D-ribose 1-diphosphate [RHEA:25424]
  IMP + diphosphate = hypoxanthine + 5-phospho-alpha-D-ribose 1-diphosphate [RHEA:17973]
